Organism: Sequoiadendron giganteum
Source: MapMan bin assignment (PLAZA 5.0)

Genes assigned to this bin (5):
SEGI_20682, SEGI_20708, SEGI_29741, SEGI_37330, SEGI_39106

MapMan bin: Solute transport > porins > voltage-gated anion channel (VDAC)
Identifier: 24.4.1
Parent bin: Solute transport > porins
